DTTP biosynthesis in Methanobacterium formicicum DSM 3637

Class: Pyrimidine metabolism. Proteins placed by automatic annotation (unreviewed entries).

Other members. Genes: thyA (A994_09603, K2QAX8)
